# Lipid metabolism > sphingolipid biosynthesis > glycosylinositol phosphorylceramide (GIPC) biosynthesis > inositol phosphorylceramide synthase (IPCS)

Organism: Capsicum annuum
Source: MapMan bin assignment (PLAZA 5.0)

Genes assigned to this bin (3):
- CAN.G351.17
- CAN.G502.9
- CAN.G978.6

Identifier: 5.4.14.1
Parent bin: Lipid metabolism > sphingolipid biosynthesis > glycosylinositol phosphorylceramide (GIPC) biosynthesis
